# Nicotinate and nicotinamide metabolism - Vibrio lentus
KEGG pathway vle00760
Organism: Vibrio lentus (Prokaryotes > Bacteria > other Gammaproteobacteria > Vibrio)
Derived from the reference map by orthology, which does not show that the pathway is active here.
Class: Metabolism > Metabolism of cofactors and vitamins

[NAD biosynthesis, aspartate => quinolinate => NAD (module M00115, complete in this genome)]
(1) L-Aspartate => Iminoaspartate. L-Aspartate + Oxygen <=> Iminoaspartate + Hydrogen peroxide (R00481, EC 1.4.3.16). Catalysed by L-aspartate oxidase: nadB (ISX51_03730).
(2) Iminoaspartate => Quinolinate. Quinolinate + 2 H2O + Orthophosphate <=> Iminoaspartate + Glycerone phosphate (R04292, EC 2.5.1.72). Catalysed by quinolinate synthase: nadA (ISX51_06965).
(3) Quinolinate => Nicotinate D-ribonucleotide. Nicotinate D-ribonucleotide + Diphosphate + CO2 <=> Quinolinate + 5-Phospho-alpha-D-ribose 1-diphosphate (R03348, EC 2.4.2.19). Catalysed by nicotinate-nucleotide pyrophosphorylase (carboxylating): nadC (ISX51_04075).
(4) Nicotinate D-ribonucleotide <=> Deamino-NAD+. ATP + Nicotinate D-ribonucleotide <=> Diphosphate + Deamino-NAD+ (R03005, EC 2.7.7.18). Catalysed by nicotinate-nucleotide adenylyltransferase: ISX51_16805.
(5) Deamino-NAD+ => NAD+. ATP + Deamino-NAD+ + Ammonia <=> AMP + Diphosphate + NAD+ (R00189, EC 6.3.1.5). Catalysed by NAD+ synthase: nadE (ISX51_16800).

[Further reactions]
* Maleic acid <=> Fumarate (R01087, EC 5.2.1.1). Catalysed by maleate isomerase: ISX51_22570.
* Succinate semialdehyde => Succinate. Succinate semialdehyde + NAD+ + H2O <=> Succinate + NADH + H+ (R00713, EC 1.2.1.16). Catalysed by succinate-semialdehyde dehydrogenase / glutarate-semialdehyde dehydrogenase: ISX51_16695.
* Succinate semialdehyde => Succinate. Succinate semialdehyde + NADP+ + H2O <=> Succinate + NADPH + H+ (R00714, EC 1.2.1.16, 1.2.1.79). Catalysed by succinate-semialdehyde dehydrogenase / glutarate-semialdehyde dehydrogenase: ISX51_16695.
* Nicotinate D-ribonucleotide => Nicotinate D-ribonucleoside. Nicotinate D-ribonucleotide + H2O <=> Nicotinate D-ribonucleoside + Orthophosphate (R03346, EC 3.1.3.5). Catalysed by 5'-nucleotidase: ISX51_19160; 5'/3'-nucleotidase: surE (ISX51_03840); 5'-nucleotidase / UDP-sugar diphosphatase: ushA (ISX51_10815).
* Nicotinate D-ribonucleoside <=> Nicotinate. Nicotinate D-ribonucleoside + Orthophosphate <=> Nicotinate + alpha-D-Ribose 1-phosphate + H+ (R02295, EC 2.4.2.1). Catalysed by purine-nucleoside phosphorylase: deoD (ISX51_04510), deoD (ISX51_13690), deoD (ISX51_16355).
* Deamino-NAD+ => Nicotinate D-ribonucleotide. Deamino-NAD+ + H2O <=> AMP + Nicotinate D-ribonucleotide (R03004, EC 3.6.1.22, 3.6.1.9). Catalysed by NAD+ diphosphatase: nudC (ISX51_03025); nucleoside triphosphate diphosphatase: mazG (ISX51_03805).
* NAD+ => Nicotinamide D-ribonucleotide. NAD+ + H2O <=> AMP + Nicotinamide D-ribonucleotide (R00103, EC 3.6.1.22, 3.6.1.9). Catalysed by NAD+ diphosphatase: nudC; nucleoside triphosphate diphosphatase: mazG.
* Nicotinamide D-ribonucleotide <=> NAD+. ATP + Nicotinamide D-ribonucleotide <=> Diphosphate + NAD+ (R00137, EC 2.7.7.18). Catalysed by nicotinate-nucleotide adenylyltransferase: ISX51_16805.
* NAD+ => NADP+. ATP + NAD+ <=> ADP + NADP+ (R00104, EC 2.7.1.23). Catalysed by NAD+ kinase: nadK (ISX51_10290).
* NAD+ <=> NADP+. NADPH + NAD+ <=> NADP+ + NADH (R00112, EC 1.6.1.1). Catalysed by NAD(P) transhydrogenase: sthA (ISX51_03370).
* NAD+ => Nicotinamide. NAD+ + Histone N6-acetyl-L-lysine + H2O <=> Nicotinamide + Histone-L-lysine + O-Acetyl-ADP-ribose + H+ (R10633, EC 2.3.1.286). Catalysed by NAD-dependent protein deacetylase/lipoamidase: cobB (ISX51_15405).
* NAD+ => Nicotinamide. NAD+ + Protein N6-acetyl-L-lysine + H2O <=> Nicotinamide + Protein lysine + O-Acetyl-ADP-ribose + H+ (R10634, EC 2.3.1.286). Catalysed by NAD-dependent protein deacetylase/lipoamidase: cobB.
* NAD+ <=> NADP+. NADPH + NAD+ + H+ <=> NADP+ + NADH + H+ (R13176, EC 7.1.1.1). Catalysed by proton-translocating NAD(P)+ transhydrogenase subunit alpha: pntA (ISX51_18745); proton-translocating NAD(P)+ transhydrogenase subunit beta: pntB (ISX51_18750).
* Nicotinamide D-ribonucleotide => Nicotinate D-ribonucleotide. Nicotinamide D-ribonucleotide + H2O <=> Nicotinate D-ribonucleotide + Ammonia (R02322, EC 3.5.1.42). Catalysed by nicotinamide-nucleotide amidase: pncC (ISX51_03865).
* Nicotinamide D-ribonucleotide => Nicotinamide-beta-riboside. Nicotinamide D-ribonucleotide + H2O <=> Nicotinamide-beta-riboside + Orthophosphate (R02323, EC 3.1.3.5). Catalysed by 5'-nucleotidase: ISX51_19160; 5'/3'-nucleotidase: surE; 5'-nucleotidase / UDP-sugar diphosphatase: ushA.
* Nicotinamide-beta-riboside <=> Nicotinamide. Nicotinamide-beta-riboside + Orthophosphate <=> Nicotinamide + alpha-D-Ribose 1-phosphate (R02294, EC 2.4.2.1). Catalysed by purine-nucleoside phosphorylase: deoD.

[Modules complete in this genome]
* NAD biosynthesis, aspartate => quinolinate => NAD (M00115)
